Organism: Beta vulgaris subsp. vulgaris
Source: MapMan bin assignment (MapMan store resource 534)

Genes assigned to this bin (3):
- bv9_214350_towm
- bv_036120_eekj
- bv6_130540_zmud

MapMan bin: External stimuli response > temperature > cold response > cold-responsive mRNA chaperone (CSD)
Identifier: 26.4.3.2
Parent bin: External stimuli response > temperature > cold response
